Amino sugar and nucleotide sugar metabolism - Nitrosomonas domestica wSCUT-1
KEGG pathway ndm00520
Organism: Nitrosomonas domestica wSCUT-1
Projected from a reference pathway through KEGG orthologs, so not all of it need apply to this organism.
Only part of this genome's gene assignments is listed here.
Class: Metabolism > Glycan biosynthesis and metabolism

[Reactions]
  alpha-D-Glucosamine 1-phosphate => N-Acetyl-alpha-D-glucosamine 1-phosphate. Acetyl-CoA + alpha-D-Glucosamine 1-phosphate <=> CoA + N-Acetyl-alpha-D-glucosamine 1-phosphate (R05332, EC 2.3.1.157). Catalysed by bifunctional UDP-N-acetylglucosamine pyrophosphorylase / glucosamine-1-phosphate N-acetyltransferase: glmU (RBH92_00765).
  N-Acetyl-alpha-D-glucosamine 1-phosphate => UDP-N-acetyl-alpha-D-glucosamine. UTP + N-Acetyl-alpha-D-glucosamine 1-phosphate <=> Diphosphate + UDP-N-acetyl-alpha-D-glucosamine (R00416, EC 2.7.7.23). Catalysed by bifunctional UDP-N-acetylglucosamine pyrophosphorylase / glucosamine-1-phosphate N-acetyltransferase: glmU.
  UDP-glucose <=> UDP-alpha-D-galactose (R00291, EC 5.1.3.2). Catalysed by UDP-glucose 4-epimerase: galE (RBH92_07645).
